MapMan bin: Chromatin organisation > DNA methylation > RNA-directed DNA methylation (RdDM) pathway > endoribonuclease (DCL3)
Species: Aegilops tauschii
Database: MapMan bin assignment (PLAZA 5.0)
Identifier: 12.5.1.8
Parent bin: Chromatin organisation > DNA methylation > RNA-directed DNA methylation (RdDM) pathway

Genes assigned to this bin (2):
- AET3Gv20928700
- AET1Gv20414500
